Selenocompound metabolism - Anopheles coluzzii
KEGG pathway acoz00450
Organism: Anopheles coluzzii (Eukaryotes > Animals > Insects > Diptera)
The steps and any description are KEGG's general ones. This genome's genes are matched to them by orthology.
Class: Metabolism > Metabolism of other amino acids

Reactions
* Hydrogen selenide => Selenophosphoric acid. ATP + Hydrogen selenide + H2O <=> AMP + Selenophosphoric acid + Orthophosphate (R03595, EC 2.7.9.3). Catalysed by selenide, water dikinase: 120958480, Sps1 (120955281).
* O-Phosphoseryl-tRNA(Sec) + Selenophosphoric acid => L-Selenocysteinyl-tRNA(Sec). O-Phosphoseryl-tRNA(Sec) + Selenophosphoric acid + H2O <=> L-Selenocysteinyl-tRNA(Sec) + 2 Orthophosphate (R08224, EC 2.9.1.2). Catalysed by O-phospho-L-seryl-tRNASec:L-selenocysteinyl-tRNA synthase: 120952641.
* Selenate => Adenylyl selenate. ATP + Selenate <=> Diphosphate + Adenylyl selenate (R04929, EC 2.7.7.4). Catalysed by 3'-phosphoadenosine 5'-phosphosulfate synthase: Papss (120951632).
* Se-Methyl-L-selenocysteine => Methaneselenol. Se-Methyl-L-selenocysteine + H2O <=> Pyruvate + Ammonia + Methaneselenol (R09366, EC 4.4.1.1, 4.4.1.13). Catalysed by kynurenine---oxoglutarate transaminase / cysteine-S-conjugate beta-lyase / glutamine---phenylpyruvate transaminase: Kyat (120954623); cystathionine gamma-lyase: Cth (120955621).
* Se-Methyl-L-selenocysteine => Methylselenopyruvate. Se-Methyl-L-selenocysteine + 4-Methylthio-2-oxobutanoic acid <=> Methylselenopyruvate + L-Methionine (R09373, EC 2.6.1.-). Catalysed by kynurenine---oxoglutarate transaminase / cysteine-S-conjugate beta-lyase / glutamine---phenylpyruvate transaminase: Kyat.
* L-Selenocystathionine => Selenohomocysteine. L-Selenocystathionine + H2O <=> Selenohomocysteine + Ammonia + Pyruvate (R04941, EC 4.4.1.13). Catalysed by kynurenine---oxoglutarate transaminase / cysteine-S-conjugate beta-lyase / glutamine---phenylpyruvate transaminase: Kyat.
* L-Selenomethionine => Methaneselenol. L-Selenomethionine + H2O <=> Methaneselenol + Ammonia + 2-Oxobutanoate (R04770, EC 4.4.1.1). Catalysed by cystathionine gamma-lyase: Cth.
* L-Selenomethionine => Selenomethionyl-tRNA(Met). ATP + L-Selenomethionine + tRNA(Met) <=> AMP + Diphosphate + Selenomethionyl-tRNA(Met) (R04773, EC 6.1.1.10). Catalysed by methionyl-tRNA synthetase: MetRS-m (120949088), MetRS (120957995).
* Selenite => Hydrogen selenide. Hydrogen selenide + 3 NADP+ + 3 H2O <=> Selenite + 3 NADPH + 5 H+ (R03596, EC 1.8.1.9). Catalysed by thioredoxin reductase (NADPH): Trxr1 (120951180).
* L-Seryl-tRNA(Sec) => O-Phosphoseryl-tRNA(Sec). L-Seryl-tRNA(Sec) + ATP <=> O-Phosphoseryl-tRNA(Sec) + ADP (R08223, EC 2.7.1.164). Catalysed by O-phosphoseryl-tRNA(Sec) kinase: Pstk (120949008).
* Methylselenic acid => Methaneselenol. 2 NADPH + 2 H+ + Methylselenic acid <=> 2 NADP+ + 2 H2O + Methaneselenol (R09372, EC 1.8.1.9). Catalysed by thioredoxin reductase (NADPH): Trxr1.

Compounds on the reference map, across all species
Protein; L-Alanine; Hydrogen selenide; Dimethyl selenide; Selenophosphoric acid; L-Selenomethionine; Selenomethionyl-tRNA(Met); Selenite; Adenylyl selenate; L-Selenocysteine; Se-Methyl-L-selenocysteine; Se-Methylselenomethionine; gamma-Glutamyl-Se-methylselenocysteine; Selenate; Selenohomocysteine; L-Selenocystathionine; Methaneselenol; L-Seryl-tRNA(Sec); L-Selenocysteinyl-tRNA(Sec); O-Phosphoseryl-tRNA(Sec); Selenodiglutathione; Glutathioselenol; Trimethylselenonium; 1-Methylseleno-N-acetyl-D-galactosamine; Methylselenic acid; Methylselenopyruvate; Methylselenocysteine Se-oxide
